Isoprenoid biosynthesis in Bryobacterales bacterium F-183

Genome GCA_016865505.2 (Acidobacteriota); 11 of 18 orthologous groups present.

- GlpA, Glycerol-3-phosphate dehydrogenase (COG0578; EC 1.1.5.3): F183_A53950 (BDC53080.1, 520 aa)
  a quinone + sn-glycerol 3-phosphate = dihydroxyacetone phosphate + a quinol
- GpsA, Glycerol-3-phosphate dehydrogenase (COG0240; EC 1.1.1.94): F183_A14060 (BDC49090.1, 330 aa)
  (1) sn-glycerol 3-phosphate + NAD(+) = dihydroxyacetone phosphate + NADH + H(+). (2) sn-glycerol 3-phosphate + NADP(+) = dihydroxyacetone phosphate + NADPH + H(+)
- ERG12, Mevalonate kinase (COG1577; EC 2.7.1.36): F183_A41920 (BDC51877.1, 332 aa)
  (R)-mevalonate + ATP = (R)-5-phosphomevalonate + ADP + H(+)
- LldD, Isopentenyl-diphosphate delta-isomerase (COG1304; EC 5.3.3.2): F183_A11310 (BDC48815.1, 386 aa), F183_A16000 (BDC49284.1, 411 aa)
  isopentenyl diphosphate = dimethylallyl diphosphate
- Dxr, 1-deoxy-D-xylulose 5-phosphate reductoisomerase (COG0743; EC 1.1.1.267): F183_A45760 (BDC52261.1, 398 aa)
  2-C-methyl-D-erythritol 4-phosphate + NADP(+) = 1-deoxy-D-xylulose 5-phosphate + NADPH + H(+)
- IspA, Geranylgeranyl pyrophosphate synthase (COG0142; EC 2.5.1.10): F183_A17690 (BDC49453.1, 333 aa), F183_A46640 (BDC52349.1, 294 aa)
  isopentenyl diphosphate + (2E)-geranyl diphosphate = (2E,6E)-farnesyl diphosphate + diphosphate
- IspD, 2-C-methyl-D-erythritol 4-phosphate cytidylyltransferase (COG1211; EC 2.7.7.60): F183_A51540 (BDC52839.1, 239 aa)
  2-C-methyl-D-erythritol 4-phosphate + CTP + H(+) = 4-CDP-2-C-methyl-D-erythritol + diphosphate
- IspE, 4-diphosphocytidyl-2-C-methyl-D-erythritol 2-phosphate synthase (COG1947; EC 2.7.1.148): F183_A48040 (BDC52489.1, 308 aa)
  4-CDP-2-C-methyl-D-erythritol + ATP = 4-CDP-2-C-methyl-D-erythritol 2-phosphate + ADP + H(+)
- IspF, 2-C-methyl-D-erythritol 2,4-cyclodiphosphate synthase (COG0245; EC 4.6.1.12): F183_A51530 (BDC52838.1, 159 aa)
  4-CDP-2-C-methyl-D-erythritol 2-phosphate = 2-C-methyl-D-erythritol 2,4-cyclic diphosphate + CMP
- IspG, 4-hydroxy-3-methylbut-2-enyl diphosphate synthase IspG/GcpE (COG0821; EC 1.17.7.1;EC 1.17.7.3): F183_A47970 (BDC52482.1, 397 aa)
  (2E)-4-hydroxy-3-methylbut-2-enyl diphosphate + 2 oxidized [2Fe-2S]-[ferredoxin] + H2O = 2-C-methyl-D-erythritol 2,4-cyclic diphosphate + 2 reduced [2Fe-2S]-[ferredoxin] + H(+); (2E)-4-hydroxy-3-methylbut-2-enyl diphosphate + oxidized [flavodoxin] + H2O + 2 H(+) = 2-C-methyl-D-erythritol 2,4-cyclic diphosphate + reduced [flavodoxin]
- IspH, 4-Hydroxy-3-methylbut-2-enyl diphosphate reductase IspH (COG0761; EC 1.17.7.4): F183_A34010 (BDC51085.1, 340 aa)
  (1) isopentenyl diphosphate + 2 oxidized [2Fe-2S]-[ferredoxin] + H2O = (2E)-4-hydroxy-3-methylbut-2-enyl diphosphate + 2 reduced [2Fe-2S]-[ferredoxin] + 2 H(+). (2) dimethylallyl diphosphate + 2 oxidized [2Fe-2S]-[ferredoxin] + H2O = (2E)-4-hydroxy-3-methylbut-2-enyl diphosphate + 2 reduced [2Fe-2S]-[ferredoxin] + 2 H(+)
Not found in this genome: DAK1 (COG2376), GldA (COG0371), PksG (COG3425), HMG1 (COG1257), ERG8 (COG3890), MVD1 (COG3407), Idi (COG1443)
